Clusters of the STRING functional association network
Organism: Streptomyces tsukubensis

Cystathionine gamma-lyase activity, and Cysteine synthase/cystathionine beta-synthase, pyridoxal-phosphate attachment site: OON81439.1, OON79236.1, OON73011.1, OON71391.1, ahcY
L-threonine ammonia-lyase activity, and Threonine synthase-like: OON81435.1, OON78748.1, OON78049.1, OON75557.1, OON73454.1
Diaminopimelate metabolic process: OON82793.1, OON82824.1, dapF, OON81479.1, OON81309.1, OON81000.1, asd, asd-2, OON81126.1, asd-3, dapB, dapA, dapF-2, OON73044.1, lysA, lysA-2
DapA-like, and Diaminopimelate biosynthesis: OON82793.1, OON82824.1, asd-3, dapB, dapA
Ornithine/DAP/Arg decarboxylase, and Diaminopimelate epimerase: dapF, OON81479.1, OON81309.1, dapF-2, OON73044.1, lysA, lysA-2
Glutamine family amino acid biosynthetic process, and Taurine and hypotaurine metabolism: argG, OON83048.1, OON82051.1, argH, argG-2, argR, argD, argJ, argC, OON82376.1, OON81708.1, OON81853.1, OON81860.1, OON81864.1, OON81008.1, proB, proA, arcA, OON80554.1, OON79715.1, OON79716.1, argJ-2, OON77714.1, OON77410.1, OON75398.1, B1H18_23275, OON75400.1, OON74875.1, OON74406.1, OON74194.1, OON72750.1, OON72751.1, OON72554.1, OON72041.1, OON71942.1, gltD, proC, OON71595.1, OON71512.1
Glutamine family amino acid biosynthetic process, and Uncharacterised protein family UPF0012, conserved site: argG, OON82051.1, argH, argG-2, argR, argD, argJ, argC, OON81708.1, OON81853.1, OON81860.1, OON81864.1, proB, proA, arcA, OON80554.1, OON79715.1, OON79716.1, argJ-2, OON77714.1, OON77410.1, OON74875.1, OON74406.1, OON72751.1, OON72554.1, OON72041.1, OON71942.1, gltD, proC, OON71595.1
Mixed, incl. Proline metabolic process, and Ammonia ligase activity: OON82051.1, OON81708.1, OON81860.1, OON81864.1, proB, proA, OON79715.1, OON79716.1, OON77714.1, OON77410.1, OON74875.1, OON72554.1, OON72041.1, OON71942.1, gltD, proC, OON71595.1
Proline metabolic process, and Ammonia ligase activity: OON81708.1, OON81860.1, proB, proA, OON79715.1, OON79716.1, OON77714.1, OON72041.1, OON71942.1, gltD, proC
Ammonia ligase activity, and Oxidoreductase activity, acting on the CH-NH2 group of donors, NAD or NADP as acceptor: OON81708.1, OON81860.1, OON77714.1, OON72041.1, OON71942.1, gltD
Proline metabolic process: proB, proA, OON79715.1, OON79716.1, proC
Mixed, incl. Uncharacterised protein family UPF0012, conserved site, and Ureohydrolase domain superfamily: OON82051.1, OON81864.1, OON77410.1, OON74875.1, OON72554.1, OON71595.1
Mixed, incl. Male sterility protein, and DIM/DIP cell wall layer assembly: OON81414.1, OON73836.1, OON71547.1, OON70454.1, OON68952.1
Arginine biosynthesis, and Ornithine metabolic process: argG, argH, argG-2, argR, argD, argJ, argC, OON81853.1, arcA, OON80554.1, argJ-2, OON74406.1, OON72751.1
Arginine biosynthesis: argR, argD, argJ, argC, argJ-2, OON72751.1
Ornithine cyclodeaminase, N-terminal, and Alanine metabolic process: OON83048.1, OON82376.1, OON81008.1, OON74194.1, OON72750.1, OON71512.1
Mixed, incl. One carbon pool by folate, and Biotin metabolic process: tdh, kbl, bioA, bioD, OON82915.1, B1H18_03235, fmt, OON81664.1, OON81829.1, glyA-2, thyA, OON80086.1, OON79663.1, glyA-3, gcvH, gcvT, OON79307.1, folD, gcvP, OON75996.1, folD-2, OON74052.1, OON72770.1, OON72733.1, OON72734.1, OON72771.1, OON72452.1, OON72453.1, purU, OON71605.1, OON71606.1, OON71543.1, glyA
Mixed, incl. One carbon pool by folate, and Ring hydroxylating alpha subunit (catalytic domain): B1H18_03235, fmt, OON81664.1, OON81829.1, glyA-2, thyA, OON80086.1, OON79663.1, glyA-3, gcvH, gcvT, OON79307.1, folD, gcvP, OON75996.1, folD-2, OON74052.1, OON72770.1, OON72733.1, OON72734.1, OON72771.1, OON72452.1, OON72453.1, purU, OON71605.1, OON71606.1, OON71543.1, glyA
Mixed, incl. Serine family amino acid catabolic process, and Ring hydroxylating alpha subunit (catalytic domain): OON81829.1, glyA-2, OON79663.1, glyA-3, gcvH, gcvT, gcvP, OON74052.1, OON72770.1, OON72733.1, OON72734.1, OON72771.1, OON72452.1, OON72453.1, OON71605.1, OON71606.1, OON71543.1
Oxidoreductase activity, acting on the CH-NH group of donors, oxygen as acceptor, and Sarcosine oxidase, gamma subunit family: OON72770.1, OON72733.1, OON72734.1, OON72771.1, OON71606.1
Glycine catabolic process, and Serine binding: glyA-3, gcvH, gcvT, gcvP, OON74052.1
One-carbon metabolic process, and charged-tRNA amino acid modification: B1H18_03235, fmt, OON81664.1, thyA, OON80086.1, OON79307.1, folD, OON75996.1, folD-2, purU, glyA
One-carbon metabolic process: OON79307.1, folD, OON75996.1, folD-2, purU, glyA
charged-tRNA amino acid modification, and NusB family: B1H18_03235, fmt, OON81664.1, thyA, OON80086.1
Mixed, incl. Non-ribosomal peptide synthase, and Thioester reductase-like domain: OON82979.1, OON81418.1, OON79639.1, OON72931.1, OON71247.1, OON68415.1
Biotin metabolic process: tdh, kbl, bioA, bioD, OON82915.1
Mixed, incl. Pyridoxal-dependent decarboxylase, pyridoxal binding domain, and LysM domain: OON80669.1, OON80670.1, OON80671.1, OON80672.1, OON80673.1, OON80674.1
Phenylalanine, tyrosine and tryptophan biosynthesis, and Histidine biosynthetic process: OON82767.1, hisG, hisE, aroB, aroK, aroC, OON82109.1, OON82155.1, OON82371.1, OON82372.1, hisD, hisD-2, aroA-2, OON81249.1, OON81040.1, OON79637.1, OON79208.1, pat, OON78455.1, OON77968.1, OON77654.1, OON77655.1, trpD, OON74653.1, aroQ, OON74170.1, OON73279.1, OON72937.1, OON72191.1, OON71753.1, trpA, trpB, trpC, OON71754.1, OON71736.1, OON71755.1, trpE, hisI, OON71739.1, OON71740.1, hisF, priA-2, hisH, hisB, hisC, hisD-3
Aromatic amino acid family biosynthetic process, and Histidine biosynthetic process: OON82767.1, hisG, hisE, aroB, aroK, aroC, OON82109.1, OON82155.1, OON82371.1, OON82372.1, hisD, hisD-2, aroA-2, OON81249.1, OON81040.1, OON79637.1, OON79208.1, pat, OON78455.1, OON77968.1, OON77654.1, OON77655.1, trpD, OON74653.1, aroQ, OON74170.1, OON73279.1, OON72937.1, OON72191.1, trpA, trpB, trpC, trpE, hisI, hisF, priA-2, hisH, hisB, hisC, hisD-3
Aromatic amino acid family biosynthetic process, and ADC synthase: OON82767.1, aroB, aroK, aroC, OON82109.1, OON82155.1, OON82371.1, OON82372.1, aroA-2, OON79637.1, OON79208.1, OON78455.1, OON77655.1, trpD, OON74653.1, aroQ, OON73279.1, trpA, trpB, trpC, trpE
Aromatic amino acid family biosynthetic process, and ADC synthase: aroB, aroK, aroC, OON82109.1, OON82155.1, aroA-2, OON79637.1, OON77655.1, trpD, OON74653.1, aroQ, OON73279.1, trpA, trpB, trpC, trpE
Chorismate biosynthetic process: aroB, aroK, aroC, OON82109.1, aroA-2
Tryptophan biosynthesis: OON77655.1, trpD, trpA, trpB, trpC, trpE
Aromatic amino acid family biosynthetic process, prephenate pathway, and L-aspartate:2-oxoglutarate aminotransferase activity: OON82767.1, OON82371.1, OON82372.1, OON79208.1, OON78455.1
Histidine biosynthetic process: hisG, hisE, hisD, hisD-2, OON81249.1, pat, OON77968.1, OON72937.1, OON72191.1, hisI, hisF, priA-2, hisH, hisB, hisC, hisD-3
Histidine biosynthesis: hisG, hisE, hisD-2, OON72937.1, hisI, hisF, priA-2, hisH, hisB, hisC, hisD-3
Histidine biosynthesis: hisG, hisE, hisI, hisF, priA-2, hisH
Mixed, incl. Thioredoxin, and Glyoxalase/fosfomycin resistance/dioxygenase domain: OON71753.1, OON71754.1, OON71736.1, OON71755.1, OON71739.1, OON71740.1
Mixed, incl. Ammonia transport, and GlnD PII-uridylyltransferase: OON82227.1, OON82228.1, OON82229.1, OON82230.1, OON82426.1, OON82231.1, OON76382.1, OON76383.1, glnD, glnE, OON71466.1
Mixed, incl. Peptidase C26, and Ammonia ligase activity: OON82228.1, OON82229.1, OON82230.1, OON82426.1, OON82231.1
